IMP biosynthesis via de novo pathway in Salinicoccus kekensis

Class: Purine metabolism. Proteins placed by automatic annotation (unreviewed entries).

Sub-pathway: IMP from 5-formamido-1-(5-phospho-D-ribosyl)imidazole-4-carboxamide
Step 1 of 1: IMP cyclohydrolase (EC 3.5.4.10); phosphoribosylaminoimidazolecarboxamide formyltransferase (EC 2.1.2.3). Genes: purH (SAMN05878391_0101, A0A285UC07)
  IMP + H2O = 5-formamido-1-(5-phospho-D-ribosyl)imidazole-4-carboxamide [RHEA:18445]
  (6R)-10-formyltetrahydrofolate + 5-amino-1-(5-phospho-beta-D-ribosyl)imidazole-4-carboxamide = 5-formamido-1-(5-phospho-D-ribosyl)imidazole-4-carboxamide + (6S)-5,6,7,8-tetrahydrofolate [RHEA:22192]

Sub-pathway: N(1)-(5-phospho-D-ribosyl)glycinamide from 5-phospho-alpha-D-ribose 1-diphosphate
Step 1 of 2: amidophosphoribosyltransferase (EC 2.4.2.14). Genes: purF (SAMN05878391_0098, A0A285U7K8)
  5-phospho-beta-D-ribosylamine + L-glutamate + diphosphate = 5-phospho-alpha-D-ribose 1-diphosphate + L-glutamine + H2O [RHEA:14905]
Step 2 of 2: phosphoribosylamine--glycine ligase (EC 6.3.4.13). Genes: purD (SAMN05878391_0102, A0A285U7D3)
  5-phospho-beta-D-ribosylamine + glycine + ATP = N(1)-(5-phospho-beta-D-ribosyl)glycinamide + ADP + phosphate + H(+) [RHEA:17453]

Sub-pathway: N(2)-formyl-N(1)-(5-phospho-D-ribosyl)glycinamide from N(1)-(5-phospho-D-ribosyl)glycinamide (10-formyl THF route)
Step 1 of 1: phosphoribosylglycinamide formyltransferase 1 (EC 2.1.2.2). Genes: purN (SAMN05878391_0100, A0A285U8W5)
  N(1)-(5-phospho-beta-D-ribosyl)glycinamide + (6R)-10-formyltetrahydrofolate = N(2)-formyl-N(1)-(5-phospho-beta-D-ribosyl)glycinamide + (6S)-5,6,7,8-tetrahydrofolate + H(+) [RHEA:15053]

Sub-pathway: 5-amino-1-(5-phospho-D-ribosyl)imidazole from N(2)-formyl-N(1)-(5-phospho-D-ribosyl)glycinamide
Step 1 of 2: phosphoribosylformylglycinamidine synthase (EC 6.3.5.3). Genes: purL (SAMN05878391_0097, A0A285U7M0)
  N(2)-formyl-N(1)-(5-phospho-beta-D-ribosyl)glycinamide + L-glutamine + ATP + H2O = 2-formamido-N(1)-(5-O-phospho-beta-D-ribosyl)acetamidine + L-glutamate + ADP + phosphate + H(+) [RHEA:17129]
Step 2 of 2: phosphoribosylformylglycinamidine cyclo-ligase (EC 6.3.3.1). Genes: purM (SAMN05878391_0099, A0A285U7C6)
  2-formamido-N(1)-(5-O-phospho-beta-D-ribosyl)acetamidine + ATP = 5-amino-1-(5-phospho-beta-D-ribosyl)imidazole + ADP + phosphate + H(+) [RHEA:23032]

Sub-pathway: 5-amino-1-(5-phospho-D-ribosyl)imidazole-4-carboxylate from 5-amino-1-(5-phospho-D-ribosyl)imidazole (N5-CAIR route)
Step 1 of 2: 5-(carboxyamino)imidazole ribonucleotide synthase (EC 6.3.4.18). Genes: purK (SAMN05878391_0095, A0A285U7W5)
  5-amino-1-(5-phospho-beta-D-ribosyl)imidazole + hydrogencarbonate + ATP = 5-carboxyamino-1-(5-phospho-D-ribosyl)imidazole + ADP + phosphate + 2 H(+) [RHEA:19317]
Step 2 of 2: 5-(carboxyamino)imidazole ribonucleotide mutase (EC 5.4.99.18). Genes: purE (SAMN05878391_0094, A0A285U7A0)
  5-carboxyamino-1-(5-phospho-D-ribosyl)imidazole + H(+) = 5-amino-1-(5-phospho-D-ribosyl)imidazole-4-carboxylate [RHEA:13193]

Sub-pathway: 5-amino-1-(5-phospho-D-ribosyl)imidazole-4-carboxamide from 5-amino-1-(5-phospho-D-ribosyl)imidazole-4-carboxylate
Step 1 of 2: phosphoribosylaminoimidazolesuccinocarboxamide synthase (EC 6.3.2.6). Genes: purC (SAMN05878391_0096, A0A285U7B5), purC (SAMN05878391_1991, A0A285UP36)
  5-amino-1-(5-phospho-D-ribosyl)imidazole-4-carboxylate + L-aspartate + ATP = (2S)-2-[5-amino-1-(5-phospho-beta-D-ribosyl)imidazole-4-carboxamido]succinate + ADP + phosphate + 2 H(+) [RHEA:22628]
Step 2 of 2: adenylosuccinate lyase (EC 4.3.2.2). Genes: SAMN05878391_1178 (A0A285UG90)
  (2S)-2-[5-amino-1-(5-phospho-beta-D-ribosyl)imidazole-4-carboxamido]succinate = 5-amino-1-(5-phospho-beta-D-ribosyl)imidazole-4-carboxamide + fumarate [RHEA:23920]
  N(6)-(1,2-dicarboxyethyl)-AMP = fumarate + AMP [RHEA:16853]
